L-histidine biosynthesis in Agrococcus jenensis

Class: Amino-acid biosynthesis. Proteins placed by automatic annotation (unreviewed entries).

Sub-pathway: L-histidine from 5-phospho-alpha-D-ribose 1-diphosphate
Step 1 of 9: ATP phosphoribosyltransferase (EC 2.4.2.17). Genes: hisG (EDD26_2452, A0A3N2AVJ9)
  1-(5-phospho-beta-D-ribosyl)-ATP + diphosphate = 5-phospho-alpha-D-ribose 1-diphosphate + ATP [RHEA:18473]
Step 2 of 9: phosphoribosyl-ATP diphosphatase (EC 3.6.1.31). Genes: hisE (EDD26_2453, A0A3N2AVK4)
  1-(5-phospho-beta-D-ribosyl)-ATP + H2O = 1-(5-phospho-beta-D-ribosyl)-5'-AMP + diphosphate + H(+) [RHEA:22828]
Step 3 of 9: phosphoribosyl-AMP cyclohydrolase (EC 3.5.4.19); phosphoribosyl-ATP diphosphatase (EC 3.6.1.31). Genes: hisI (EDD26_2450, A0A3N2AVJ7)
  1-(5-phospho-beta-D-ribosyl)-5'-AMP + H2O = 1-(5-phospho-beta-D-ribosyl)-5-[(5-phospho-beta-D-ribosylamino)methylideneamino]imidazole-4-carboxamide [RHEA:20049]
  1-(5-phospho-beta-D-ribosyl)-ATP + H2O = 1-(5-phospho-beta-D-ribosyl)-5'-AMP + diphosphate + H(+) [RHEA:22828]
Step 4 of 9: 1-(5-phosphoribosyl)-5-[(5-phosphoribosylamino)methylideneamino]imidazole-4-carboxamide isomerase (EC 5.3.1.16). Genes: hisA (EDD26_1946, A0A3N2AUY4)
  1-(5-phospho-beta-D-ribosyl)-5-[(5-phospho-beta-D-ribosylamino)methylideneamino]imidazole-4-carboxamide = 5-[(5-phospho-1-deoxy-D-ribulos-1-ylimino)methylamino]-1-(5-phospho-beta-D-ribosyl)imidazole-4-carboxamide [RHEA:15469]
Step 5 of 9: imidazole glycerol-phosphate synthase (EC 4.3.2.10). Genes: hisF (EDD26_2451, A0A3N2AWA9)
  5-[(5-phospho-1-deoxy-D-ribulos-1-ylimino)methylamino]-1-(5-phospho-beta-D-ribosyl)imidazole-4-carboxamide + L-glutamine = D-erythro-1-(imidazol-4-yl)glycerol 3-phosphate + 5-amino-1-(5-phospho-beta-D-ribosyl)imidazole-4-carboxamide + L-glutamate + H(+) [RHEA:24793]
Step 5 of 9: imidazole glycerol-phosphate synthase (EC 4.3.2.10); glutaminase (EC 3.5.1.2). Genes: hisH (EDD26_1945, A0A3N2AU44)
  5-[(5-phospho-1-deoxy-D-ribulos-1-ylimino)methylamino]-1-(5-phospho-beta-D-ribosyl)imidazole-4-carboxamide + L-glutamine = D-erythro-1-(imidazol-4-yl)glycerol 3-phosphate + 5-amino-1-(5-phospho-beta-D-ribosyl)imidazole-4-carboxamide + L-glutamate + H(+) [RHEA:24793]
  L-glutamine + H2O = L-glutamate + NH4(+) [RHEA:15889]
Step 6 of 9: imidazoleglycerol-phosphate dehydratase (EC 4.2.1.19). Genes: hisB (EDD26_1944, A0A3N2AUA8)
  D-erythro-1-(imidazol-4-yl)glycerol 3-phosphate = 3-(imidazol-4-yl)-2-oxopropyl phosphate + H2O [RHEA:11040]
Step 7 of 9: histidinol-phosphate transaminase (EC 2.6.1.9). Genes: hisC (EDD26_1019, A0A3N2ARG2), hisC (EDD26_1943, A0A3N2AU51)
  L-histidinol phosphate + 2-oxoglutarate = 3-(imidazol-4-yl)-2-oxopropyl phosphate + L-glutamate [RHEA:23744]
Step 8 of 9: histidinol-phosphatase (EC 3.1.3.15). Genes: EDD26_2803 (A0A3N2AX99)
  L-histidinol phosphate + H2O = L-histidinol + phosphate [RHEA:14465]
Step 9 of 9: histidinol dehydrogenase (EC 1.1.1.23). Genes: hisD (EDD26_2072, A0A3N2AUN7)
  L-histidinol + 2 NAD(+) + H2O = L-histidine + 2 NADH + 3 H(+) [RHEA:20641]
